D-glucarate degradation in Allolucifera butyrica

Class: Carbohydrate acid metabolism. Proteins placed by automatic annotation (unreviewed entries).

Sub-pathway: 2,5-dioxopentanoate from D-glucarate
Step 1 of 2: glucarate dehydratase (EC 4.2.1.40). Genes: LUCI_0588 (A0A498R2I9)
  D-glucarate = 5-dehydro-4-deoxy-D-glucarate + H2O [RHEA:14573]
